Organism: Solanum lycopersicum
Source: MapMan bin assignment (PLAZA 5.0)

Genes assigned to this bin (1):
- LOC101263959 (protein BOLA2)

MapMan bin: Coenzyme metabolism > iron-sulfur cluster assembly machinery > plastidial SUF system > transfer phase > redox-dependent regulator (BolA2)
Identifier: 7.11.1.2.6
Parent bin: Coenzyme metabolism > iron-sulfur cluster assembly machinery > plastidial SUF system > transfer phase
